Organism: Ophiostoma piceae UAMH 11346. Proteins placed by automatic annotation (unreviewed entries).

Sub-pathway: (R,R)-butane-2,3-diol from pyruvate
Step 2 of 3: acetolactate decarboxylase (EC 4.1.1.5). Genes: F503_07175 (S3C773)
  (2S)-2-acetolactate + H(+) = (R)-acetoin + CO2 [RHEA:21580]

Pathway: (R,R)-butane-2,3-diol biosynthesis (polyol metabolism) in Ophiostoma piceae UAMH 11346.
